Organism: Penicillium antarcticum. Proteins placed by automatic annotation (unreviewed entries).

Sub-pathway: glycerone phosphate from glycerol (oxidative route)
Step 2 of 2: glycerone kinase (EC 2.7.1.29); triokinase (EC 2.7.1.28). Genes: PENANT_c007G05016 (A0A1V6QBR8)
  dihydroxyacetone + ATP = dihydroxyacetone phosphate + ADP + H(+) [RHEA:15773]
  D-glyceraldehyde + ATP = D-glyceraldehyde 3-phosphate + ADP + H(+) [RHEA:13941]

Pathway: glycerol fermentation (polyol metabolism) in Penicillium antarcticum.
